Nitrogen metabolism in Acidovorax konjaci DSM 7481
Subsystem of EMBL GEMs Acidovorax konjaci DSM 7481, a genome-scale metabolic model of Acidovorax konjaci DSM 7481. It holds 5 reactions and 5 genes.
The model file names no subsystems; reactions are grouped by the subsystem or pathway that their identifiers have in BiGG, VMH, KEGG or MetaCyc, so a group may be only a fragment of its pathway.

1. Allantoinase (ALLTN), EC 3.5.2.5
   Allantoin + H2O => Allantoate + H+  (cytosol)
   Genes: WP_092949508.1

2. GLYCL 2 (GLYCL_2), EC 2.1.2.10
   CO2 + 5,10-Methylenetetrahydrofolate + NADH + Ammonium => Glycine + NAD+ + 5,6,7,8-Tetrahydrofolate  (cytosol)
   Genes: WP_092950784.1

3. Carboxylic acid dissociation (H2CO3D)
   CO2 + H2O <=> Carbonic acid  (cytosol)
   Genes: WP_092952161.1 or WP_092955851.1

4. Ferredoxin-nitrate reductase (NAR_syn), EC 1.7.7.2
   2 H+ + Nitrate + 2 Reduced ferredoxin => H2O + Nitrite + 2 Oxidized ferredoxin  (cytosol)
   Genes: WP_092955872.1

5. Ureidoglycolate hydrolase (UGLYCH), EC 3.5.3.19
   2 H+ + H2O + (-)-Ureidoglycolate => CO2 + Glyoxylate + 2 Ammonium  (cytosol)